Pathway: Lysine degradation - Hetaerina americana (American ruby spot damselfly)
KEGG pathway hamr00310
Organism: Hetaerina americana (American ruby spot damselfly) (Eukaryotes > Animals > Insects > other Insecta)
Projected from a reference pathway through KEGG orthologs, so not all of it need apply to this organism.
Class: Metabolism > Amino acid metabolism

## Lysine degradation, lysine => saccharopine => acetoacetyl-CoA (module M00032, complete in this genome)
1. L-Lysine => N6-(L-1,3-Dicarboxypropyl)-L-lysine. N6-(L-1,3-Dicarboxypropyl)-L-lysine + NADP+ + H2O <=> L-Lysine + 2-Oxoglutarate + NADPH + H+ (R00716, EC 1.5.1.8). Catalysed by alpha-aminoadipic semialdehyde synthase: LKRSDH (139695428).
2. N6-(L-1,3-Dicarboxypropyl)-L-lysine <=> L-2-Aminoadipate 6-semialdehyde. N6-(L-1,3-Dicarboxypropyl)-L-lysine + NAD+ + H2O <=> L-Glutamate + L-2-Aminoadipate 6-semialdehyde + NADH + H+ (R02313, EC 1.5.1.9). Catalysed by alpha-aminoadipic semialdehyde synthase: LKRSDH.
3. L-2-Aminoadipate 6-semialdehyde => L-2-Aminoadipate. L-2-Aminoadipate 6-semialdehyde + NAD+ + H2O <=> L-2-Aminoadipate + NADH + H+ (R03102, EC 1.2.1.31). Catalysed by aldehyde dehydrogenase family 7 member A1: Aldh7A1 (139689533). Alternatively: L-2-Aminoadipate 6-semialdehyde + NADP+ + H2O <=> L-2-Aminoadipate + NADPH + H+ (R03103, EC 1.2.1.31). Catalysed by aldehyde dehydrogenase family 7 member A1: Aldh7A1.
4. L-2-Aminoadipate <=> 2-Oxoadipate. L-2-Aminoadipate + 2-Oxoglutarate <=> 2-Oxoadipate + L-Glutamate (R01939, EC 2.6.1.39). Catalysed by kynurenine/2-aminoadipate aminotransferase: 139697716, 139697842.
5. 2-Oxoadipate + Enzyme N6-(lipoyl)lysine => [Dihydrolipoyllysine-residue succinyltransferase] S-glutaryldihydrolipoyllysine. 2-Oxoadipate + Enzyme N6-(lipoyl)lysine <=> [Dihydrolipoyllysine-residue succinyltransferase] S-glutaryldihydrolipoyllysine + CO2 (R01940, EC 1.2.4.-). Catalysed by 2-oxoadipate dehydrogenase E1 component: 139698954. Alternatively: 2-Oxoadipate + Thiamin diphosphate <=> 4-Carboxy-1-hydroxybutyryl-ThPP + CO2 (R13166, EC 1.2.4.-). Catalysed by 2-oxoadipate dehydrogenase E1 component: 139698954. Then: 4-Carboxy-1-hydroxybutyryl-ThPP + Enzyme N6-(lipoyl)lysine <=> [Dihydrolipoyllysine-residue succinyltransferase] S-glutaryldihydrolipoyllysine + Thiamin diphosphate (R13167, EC 1.2.4.-). Catalysed by 2-oxoadipate dehydrogenase E1 component: 139698954.
6. [Dihydrolipoyllysine-residue succinyltransferase] S-glutaryldihydrolipoyllysine => Glutaryl-CoA. Glutaryl-CoA + Enzyme N6-(dihydrolipoyl)lysine <=> CoA + [Dihydrolipoyllysine-residue succinyltransferase] S-glutaryldihydrolipoyllysine (R02571, EC 2.3.1.61). Catalysed by 2-oxoglutarate dehydrogenase E2 component (dihydrolipoamide succinyltransferase): 139686208.
- Alternative to steps 5-6: 2-Oxoadipate => Glutaryl-CoA. 2-Oxoadipate + CoA + NAD+ <=> Glutaryl-CoA + CO2 + NADH + H+ (R01933, EC 1.2.1.-). Catalysed by dihydrolipoyl dehydrogenase: 139690165; 2-oxoglutarate dehydrogenase E2 component (dihydrolipoamide succinyltransferase): 139686208; 2-oxoadipate dehydrogenase E1 component: 139698954.
7. New starting compound: Enzyme N6-(dihydrolipoyl)lysine => Enzyme N6-(lipoyl)lysine. Enzyme N6-(dihydrolipoyl)lysine + NAD+ <=> Enzyme N6-(lipoyl)lysine + NADH + H+ (R07618, EC 1.8.1.4). Catalysed by dihydrolipoyl dehydrogenase: 139690165.
8. From the product of step 6: Glutaryl-CoA => Crotonoyl-CoA. Glutaryl-CoA + Electron-transferring flavoprotein <=> Crotonoyl-CoA + Reduced electron-transferring flavoprotein + CO2 (R02488, EC 1.3.8.6). Catalysed by glutaryl-CoA dehydrogenase: 139689406.
9. Crotonoyl-CoA => (S)-3-Hydroxybutanoyl-CoA. (S)-3-Hydroxybutanoyl-CoA <=> Crotonoyl-CoA + H2O (R03026, EC 4.2.1.17). Catalysed by enoyl-CoA hydratase: Echs1 (139690063); enoyl-CoA hydratase / long-chain 3-hydroxyacyl-CoA dehydrogenase: Mtpalpha (139696033).
10. (S)-3-Hydroxybutanoyl-CoA <=> Acetoacetyl-CoA. (S)-3-Hydroxybutanoyl-CoA + NAD+ <=> Acetoacetyl-CoA + NADH + H+ (R01975, EC 1.1.1.35). Catalysed by 3-hydroxyacyl-CoA dehydrogenase: 139686982.

## Further reactions
- Acetoacetyl-CoA => Acetyl-CoA. 2 Acetyl-CoA <=> CoA + Acetoacetyl-CoA (R00238, EC 2.3.1.9). Catalysed by acetyl-CoA C-acetyltransferase: Acat1 (139690500), Acat2 (139693630).
- L-Pipecolate => (S)-2,3,4,5-Tetrahydropyridine-2-carboxylate. L-Pipecolate + Oxygen <=> (S)-2,3,4,5-Tetrahydropyridine-2-carboxylate + Hydrogen peroxide (R02204, EC 1.5.3.7). Catalysed by sarcosine oxidase / L-pipecolate oxidase: 139694233.
- Protein lysine => Procollagen 5-hydroxy-L-lysine. Protein lysine + 2-Oxoglutarate + Oxygen <=> Procollagen 5-hydroxy-L-lysine + Succinate + CO2 (R03376, EC 1.14.11.4). Catalysed by procollagen-lysine,2-oxoglutarate 5-dioxygenase, invertebrate: Plod (139694575).
- Procollagen 5-hydroxy-L-lysine => 5-(D-Galactosyloxy)-L-lysine-procollagen. UDP-alpha-D-galactose + Procollagen 5-hydroxy-L-lysine <=> UDP + 5-(D-Galactosyloxy)-L-lysine-procollagen (R03380, EC 2.4.1.50). Catalysed by collagen beta-1,O-galactosyltransferase: 139692378.
- L-Hydroxylysine => 5-Phosphooxy-L-lysine. GTP + L-Hydroxylysine <=> GDP + 5-Phosphooxy-L-lysine (R03378, EC 2.7.1.81). Catalysed by hydroxylysine kinase: 139687219.
- Protein lysine => Protein N6-methyl-L-lysine. Protein lysine + S-Adenosyl-L-methionine <=> Protein N6-methyl-L-lysine + S-Adenosyl-L-homocysteine (R03875, EC 2.1.1.354, 2.1.1.355, 2.1.1.356, 2.1.1.357, 2.1.1.360, 2.1.1.361, 2.1.1.367, 2.1.1.60). Catalysed by [histone H3]-lysine9 N-methyltransferase (ecotropic virus integration site 1 protein): ham (139687053); [histone H3]-lysine4 N-trimethyltransferase ASH1L: ash1 (139695395); [histone H3]-lysine9 N-trimethyltransferase SUV39H: Su(var)3-9 (139689796); [histone H3]-lysine9 N-trimethyltransferase EHMT: G9a (139695163); [histone H3]-lysine36 N-dimethyltransferase NSD2: NSD (139688248); [histone H3]-lysine4/36 N-trimethyltransferase SMYD: Smyd3 (139689642); [histone H3]-lysine79 N-trimethyltransferase: gpp (139700112); [histone H4]-lysine20 N-methyltransferase SETD8: Set8 (139694070); [histone H3]-lysine27 N-trimethyltransferase EZH2: E(z) (139693855); [histone H3]-lysine36 N-dimethyltransferase SETMAR: 139694755, 139698452; calmodulin-lysine N-methyltransferase: 139686313.
- Protein N6-methyl-L-lysine => Protein N6,N6-dimethyl-L-lysine. S-Adenosyl-L-methionine + Protein N6-methyl-L-lysine <=> S-Adenosyl-L-homocysteine + Protein N6,N6-dimethyl-L-lysine (R04866, EC 2.1.1.354, 2.1.1.355, 2.1.1.356, 2.1.1.357, 2.1.1.360, 2.1.1.362, 2.1.1.60). Catalysed by [histone H3]-lysine4 N-trimethyltransferase ASH1L: ash1; [histone H3]-lysine9 N-trimethyltransferase SUV39H: Su(var)3-9; [histone H3]-lysine9 N-trimethyltransferase EHMT: G9a; [histone H3]-lysine36 N-dimethyltransferase NSD2: NSD; [histone H3]-lysine4/36 N-trimethyltransferase SMYD: Smyd3; [histone H3]-lysine79 N-trimethyltransferase: gpp; [histone H4]-N-methyl-L-lysine20 N-methyltransferase: Hmt4-20 (139697681); [histone H3]-lysine27 N-trimethyltransferase EZH2: E(z); [histone H3]-lysine36 N-dimethyltransferase SETMAR: 139694755, 139698452; calmodulin-lysine N-methyltransferase: 139686313.
- Protein N6,N6-dimethyl-L-lysine => Protein N6,N6,N6-trimethyl-L-lysine. S-Adenosyl-L-methionine + Protein N6,N6-dimethyl-L-lysine <=> S-Adenosyl-L-homocysteine + Protein N6,N6,N6-trimethyl-L-lysine (R04867, EC 2.1.1.354, 2.1.1.355, 2.1.1.356, 2.1.1.360, 2.1.1.366, 2.1.1.60). Catalysed by [histone H3]-lysine4 N-trimethyltransferase ASH1L: ash1; [histone H3]-lysine9 N-trimethyltransferase SUV39H: Su(var)3-9; [histone H3]-lysine9 N-trimethyltransferase EHMT: G9a; [histone H3]-N6,N6-dimethyl-lysine9 N-methyltransferase: egg (139687464); [histone H3]-lysine36 N-dimethyltransferase NSD2: NSD; [histone H3]-lysine4/36 N-trimethyltransferase SMYD: Smyd3; [histone H3]-lysine79 N-trimethyltransferase: gpp; [histone H3]-lysine27 N-trimethyltransferase EZH2: E(z); calmodulin-lysine N-methyltransferase: 139686313.
- N6,N6,N6-Trimethyl-L-lysine => (3S)-3-Hydroxy-N6,N6,N6-trimethyl-L-lysine. N6,N6,N6-Trimethyl-L-lysine + 2-Oxoglutarate + Oxygen <=> (3S)-3-Hydroxy-N6,N6,N6-trimethyl-L-lysine + Succinate + CO2 (R03451, EC 1.14.11.8). Catalysed by trimethyllysine dioxygenase: Tmlh (139697281).
- 4-Trimethylammoniobutanal => 4-Trimethylammoniobutanoate. 4-Trimethylammoniobutanal + NAD+ + H2O <=> 4-Trimethylammoniobutanoate + NADH + H+ (R03283, EC 1.2.1.3, 1.2.1.47). Catalysed by aldehyde dehydrogenase (NAD+): 139688547, Aldh (139695028), 139700783, 139700902; aldehyde dehydrogenase family 9 member A1: 139691806; aldehyde dehydrogenase family 7 member A1: Aldh7A1.
- 4-Trimethylammoniobutanoate => Carnitine. 4-Trimethylammoniobutanoate + 2-Oxoglutarate + Oxygen <=> Carnitine + Succinate + CO2 (R02397, EC 1.14.11.1). Catalysed by gamma-butyrobetaine dioxygenase: 139694999, 139697657.

## Modules complete in this genome
- Lysine degradation, lysine => saccharopine => acetoacetyl-CoA (M00032)
